Isopentenyl diphosphate biosynthesis via DXP pathway in Rhabdobacter roseus

Class: Isoprenoid biosynthesis. Proteins placed by automatic annotation (unreviewed entries).

Sub-pathway: isopentenyl diphosphate from 1-deoxy-D-xylulose 5-phosphate
Step 1 of 6: 1-deoxy-D-xylulose-5-phosphate reductoisomerase (EC 1.1.1.267). Genes: dxr (HNQ92_000335, A0A840TFD6)
  2-C-methyl-D-erythritol 4-phosphate + NADP(+) = 1-deoxy-D-xylulose 5-phosphate + NADPH + H(+) [RHEA:13717]
Step 2 of 6: 2-C-methyl-D-erythritol 4-phosphate cytidylyltransferase (EC 2.7.7.60). Genes: ispD (HNQ92_000642, A0A840TH09)
  2-C-methyl-D-erythritol 4-phosphate + CTP + H(+) = 4-CDP-2-C-methyl-D-erythritol + diphosphate [RHEA:13429]
Step 3 of 6: 4-(cytidine 5'-diphospho)-2-C-methyl-D-erythritol kinase (EC 2.7.1.148). Genes: ispE (HNQ92_000379, A0A840TQH3)
  4-CDP-2-C-methyl-D-erythritol + ATP = 4-CDP-2-C-methyl-D-erythritol 2-phosphate + ADP + H(+) [RHEA:18437]
Step 4 of 6: 2-C-methyl-D-erythritol 2,4-cyclodiphosphate synthase (EC 4.6.1.12). Genes: ispF (HNQ92_004633, A0A840TXY8)
  4-CDP-2-C-methyl-D-erythritol 2-phosphate = 2-C-methyl-D-erythritol 2,4-cyclic diphosphate + CMP [RHEA:23864]
Step 5 of 6: (E)-4-hydroxy-3-methylbut-2-enyl-diphosphate synthase (flavodoxin) (EC 1.17.7.3); (E)-4-hydroxy-3-methylbut-2-enyl-diphosphate synthase (ferredoxin) (EC 1.17.7.1). Genes: ispG (HNQ92_001334, A0A840TT62)
  (2E)-4-hydroxy-3-methylbut-2-enyl diphosphate + oxidized [flavodoxin] + H2O + 2 H(+) = 2-C-methyl-D-erythritol 2,4-cyclic diphosphate + reduced [flavodoxin] [RHEA:43604]
  (2E)-4-hydroxy-3-methylbut-2-enyl diphosphate + 2 oxidized [2Fe-2S]-[ferredoxin] + H2O = 2-C-methyl-D-erythritol 2,4-cyclic diphosphate + 2 reduced [2Fe-2S]-[ferredoxin] + H(+) [RHEA:26119]
